Lipopolysaccharide Biosynthesis / Recycling in Lysinimicrobium pelophilum NBRC 109393
Subsystem of EMBL GEMs Lysinimicrobium pelophilum NBRC 109393, a genome-scale metabolic model of Lysinimicrobium pelophilum NBRC 109393. It holds 15 reactions and 4 genes.
The model file names no subsystems; reactions are grouped by the subsystem or pathway that their identifiers have in BiGG, VMH, KEGG or MetaCyc, so a group may be only a fragment of its pathway.

1. 3-deoxy -D-manno-octulosonic -acid 8-phosphate synthase, EC 2.5.1.55
   D-Arabinose 5-phosphate + H2O + Phosphoenolpyruvate → 3-Deoxy-D-manno-octulosonate 8-phosphate + Phosphate  (cytosol)

2. 3-deoxy-manno-octulosonate-8-phosphatase, EC 3.1.3.45
   H2O + 3-Deoxy-D-manno-octulosonate 8-phosphate → 3-Deoxy-D-manno-2-octulosonate + Phosphate  (cytosol)
   Genes: WP_082092391.1

3. 3-deoxy-manno-octulosonate cytidylyltransferase, EC 2.7.7.38
   CTP + 3-Deoxy-D-manno-2-octulosonate → CMP-3-deoxy-D-manno-octulosonate + Diphosphate  (cytosol)
   Genes: WP_082092381.1 or WP_082092382.1

4. 3-deoxy-D-manno-octulosonic acid transferase, EC 2.4.99.12
   CMP-3-deoxy-D-manno-octulosonate + 2,3,2'3'-Tetrakis(beta-hydroxymyristoyl)-D-glucosaminyl-1,6-beta-D-glucosamine 1,4'-bisphosphate → CMP + H+ + KDO-lipid IV(A)  (cytosol)

5. 3-deoxy-D-manno-octulosonic acid transferase, EC 2.4.99.13
   CMP-3-deoxy-D-manno-octulosonate + KDO-lipid IV(A) → CMP + H+ + KDO(2)-lipid IV(A)  (cytosol)

6. Endotoxin Synthesis (lauroyl transferase), EC 2.3.1.241
   Dodecanoyl-ACP (n-C12:0ACP) + KDO(2)-lipid IV(A) → Acyl carrier protein + KDO(2)-lipid IV(A) with laurate  (cytosol)

7. UDP-N-acetylglucosamine acyltransferase, EC 2.3.1.129
   (R)-3-Hydroxytetradecanoyl-[acyl-carrier protein] + UDP-N-acetyl-D-glucosamine ⇌ Acyl carrier protein + UDP-3-O-(3-hydroxytetradecanoyl)-N-acetylglucosamine  (cytosol)

8. UDP-3-O-acetylglucosamine deacetylase, EC 3.5.1.108
   H2O + UDP-3-O-(3-hydroxytetradecanoyl)-N-acetylglucosamine → Acetate + UDP-3-O-(3-hydroxytetradecanoyl)-D-glucosamine  (cytosol)

9. UDP-3-O-(3-hydroxymyristoyl)glucosamine acyltransferase, EC 2.3.1.191
   (R)-3-Hydroxytetradecanoyl-[acyl-carrier protein] + UDP-3-O-(3-hydroxytetradecanoyl)-D-glucosamine → Acyl carrier protein + H+ + UDP-2,3-bis(3-hydroxytetradecanoyl)glucosamine  (cytosol)

10. Lipid A disaccaride synthase, EC 2.4.1.182
   2,3-Bis(3-hydroxytetradecanoyl)-beta-D-glucosaminyl 1-phosphate + UDP-2,3-bis(3-hydroxytetradecanoyl)glucosamine → H+ + Lipid A Disaccharide + UDP  (cytosol)

11. Tetraacyldisaccharide 4'kinase, EC 2.7.1.130
   ATP + Lipid A Disaccharide → ADP + H+ + 2,3,2'3'-Tetrakis(beta-hydroxymyristoyl)-D-glucosaminyl-1,6-beta-D-glucosamine 1,4'-bisphosphate  (cytosol)

12. UDP-sugar hydrolase, EC 3.6.1.54
   H2O + UDP-2,3-bis(3-hydroxytetradecanoyl)glucosamine → 2 H+ + 2,3-Bis(3-hydroxytetradecanoyl)-beta-D-glucosaminyl 1-phosphate + UMP  (cytosol)

13. Endotoxin Synthesis (myristoyl transferase), EC 2.3.1.243
   KDO(2)-lipid IV(A) with laurate + Myristoyl-ACP (n-C14:0ACP) → Acyl carrier protein + KDO(2)-lipid (A)  (cytosol)

14. Lipid A transport via ABC system (periplasm)
   ATP [cytosol] + H2O [cytosol] + KDO(2)-lipid (A) [cytosol] → ADP [cytosol] + H+ [cytosol] + Phosphate [cytosol] + KDO(2)-lipid (A) [periplasm]
   Genes: WP_082092269.1

15. Lipid A transport via vector (periplasm to extracellular)
   KDO(2)-lipid (A) [periplasm] → KDO(2)-lipid (A) [extracellular space]

Genes: WP_082092381.1, WP_082092382.1, WP_082092391.1, WP_082092269.1